MapMan bin: DNA damage response > nucleotide excision repair (NER) > multi-functional TFIIh complex > CAK kinase module > cyclin subunit
Species: Erigeron canadensis
Database: MapMan bin assignment (PLAZA 5.0)
Identifier: 14.6.3.1.2
Parent bin: DNA damage response > nucleotide excision repair (NER) > multi-functional TFIIh complex > CAK kinase module

Genes assigned to this bin (1):
- ECA236G0643
